EMBL GEMs Alicyclobacillus hesperidum DSM 12489, a genome-scale metabolic model of Alicyclobacillus hesperidum DSM 12489: subsystems with one or two reactions
The model file names no subsystems; reactions are grouped by the subsystem or pathway that their identifiers have in BiGG, VMH, KEGG or MetaCyc, so a group may be only a fragment of its pathway.

Glycolysis
1. Dehydrogluconokinase (2DHGLCK), EC 2.7.1.13
   ATP + 2 H+ + 2-Dehydro-D-gluconate → ADP + 6-Phospho-2-dehydro-D-gluconate  (cytosol)
   Genes: WP_074691332.1
2. Phosphogluconate 2 dehydrogenase (PGLCNDH), EC 1.1.1.43
   NADPH + 6-Phospho-2-dehydro-D-gluconate ⇌ 6-Phospho-D-gluconate + 2 H+ + NADP+  (cytosol)
   Genes: WP_074691192.1

Ubiquinone and other terpenoid-quinone biosynthesis
1. 2 succinyl 6 hydroxy 2 4 cyclohexadiene 1 carboxylate synthase (2S6HCCi), EC 2.2.1.9, 2.5.1.64, 4.1.1.71
   2-Oxoglutarate + H+ + Isochorismate → 2-Succinyl-6-hydroxy-2,4-cyclohexadiene-1-carboxylate + CO2 + Pyruvate  (cytosol)
   Genes: WP_074692890.1

Aromatic Compounds Degradation, B Ketoadipate pathway
1. 4 hydroxybenzoate NADPHoxygen oxidoreductase  3 hydroxylating (4HBHYOX), EC 1.14.13.33
   4-Hydroxybenzoate + H+ + NADPH + O2 → H2O + NADP+ + 3,4-Dihydroxybenzoate  (cytosol)
   Genes: WP_074692436.1

Pentose and glucuronate interconversions
1. Alpha-N-arabinofuranosidase (ABFA)
   2 H2O + Alpha-L-Arabinan (3 subunits) → 3 L-Arabinose  (extracellular space)
   Genes: WP_074692817.1
2. RBK Dr (RBK_Dr), EC 2.7.1.16, 2.7.1.47
   ATP + D-Ribulose → ADP + H+ + D-Ribulose 5-phosphate  (cytosol)
   Genes: WP_074693789.1

Propanoate metabolism
1. Acetyl-CoA synthase (propionate) (ACS2), EC 6.2.1.17
   ATP + CoA + Propionate (n-C3:0) → AMP + Propanoyl-CoA + Diphosphate  (cytosol)
   Genes: WP_074693201.1

Nucleotides
1. Adenylate kinase (d form) (ADKd)
   DAMP + DATP ⇌ 2 DADP  (cytosol)
   Genes: WP_040288542.1
2. Sulfate adenylyltransferase (SADT), EC 2.7.7.4
   ATP + H+ + Sulfate → Adenosine 5'-phosphosulfate + Diphosphate  (cytosol)
   Genes: WP_074691983.1

Transport of unknown mechanism
1. Acetamide transport, extracellular (ADtr)
   Acetamide [extracellular space] ⇌ Acetamide [cytosol]

Thiamine metabolism
1. 4 amino 5 hydroxymethyl 2 methylpyrimidine synthetase (AHMMPS)
   5-amino-1-(5-phospho-D-ribosyl)imidazole + 2 H+ → 4-Amino-5-hydroxymethyl-2-methylpyrimidine + Glycolaldehyde + Phosphate  (cytosol)
2. Thiaminase (TMN), EC 3.5.99.2
   H2O + Thiamin → 4-Amino-5-hydroxymethyl-2-methylpyrimidine + 4-Methyl-5-(2-hydroxyethyl)-thiazole + H+  (cytosol)
   Genes: WP_074692934.1

Purine metabolism (De novo)
1. Phosphoribosylaminoimidazole carboxylase  ATP dependent (AIRC1)
   5-amino-1-(5-phospho-D-ribosyl)imidazole + ATP + CO2 + H2O → 5-amino-1-(5-phospho-D-ribosyl)imidazole-4-carboxylate + ADP + 2 H+ + Phosphate  (cytosol)
   Genes: WP_074691170.1 and WP_074691172.1

Stickland Reaction
1. D-alanine transaminase (ALATA_D), EC 2.6.1.21
   2-Oxoglutarate + D-Alanine ⇌ D-Glutamate + Pyruvate  (cytosol)
   Genes: WP_074691749.1

Redox Metabolism
1. Aldehyde dehydrogenase  formaldehyde  NAD (ALDD1), EC 1.2.1.46
   Formaldehyde + H2O + NAD+ → Formate + 2 H+ + NADH  (cytosol)
   Genes: WP_074691553.1 or WP_074693318.1

Purine metabolism
1. Allantoin transport in via proton symport (ALLTNt2r)
   Allantoin [extracellular space] + H+ [extracellular space] ⇌ Allantoin [cytosol] + H+ [cytosol]
2. Nucleoside diphosphate kinase  ATPIDP (NDPK9), EC 2.7.4.6
   ATP + IDP → ADP + ITP  (cytosol)
   Genes: WP_040290210.1

Alanine, aspartate and glutamate metabolism
1. Aspartate 4-decarboxylase (ASP4DC), EC 4.1.1.12
   L-Aspartate + H+ → L-Alanine + CO2  (cytosol)
   Genes: WP_006446114.1

Glycine, serine and threonine metabolism
1. Betaine-aldehyde dehydrogenase (BETALDHx), EC 1.2.1.8
   Betaine aldehyde + H2O + NAD+ → Glycine betaine + 2 H+ + NADH  (cytosol)
   Genes: WP_074693257.1
2. Glycine-cleavage complex (GCCa), EC 1.4.4.2
   Glycine + H+ + Lipoylprotein → CO2 + S Aminomethyldihydrolipoylprotein  (cytosol)
   Genes: WP_006446666.1 and WP_074692535.1

Starch and sucrose metabolism
1. Beta-glucosidase (BGLA), EC 3.2.1.74
   H2O + Cellobiose → 2 D-Glucose  (cytosol)
   Genes: WP_074693551.1 or WP_074693683.1
2. Alpha glucosidase (MALT), EC 3.2.1.20
   H2O + Maltose → 2 D-Glucose  (cytosol)
   Genes: WP_074691882.1

Butanoate metabolism
1. R R  butanediol dehydrogenase (BTDD_RR), EC 1.1.1.4
   NAD+ + R R 2 3 Butanediol ⇌ H+ + NADH + R Acetoin  (cytosol)
   Genes: WP_074691406.1
2. HCO3 equilibration reaction (HCO3E), EC 4.2.1.1
   CO2 + H2O ⇌ H+ + Bicarbonate  (cytosol)
   Genes: none (spontaneous)

Cellulose Metabolism
1. Cellobiose phosphorylase (CEPA), EC 2.4.1.20
   Phosphate + Cellobiose ⇌ D-Glucose 1-phosphate + D-Glucose  (cytosol)
   Genes: WP_074693688.1

Other function
1. Choline dehydrogenase  FAD dependent (CHOLD2), EC 1.1.99.1
   Choline + FAD → Betaine aldehyde + FADH2  (cytosol)
   Genes: WP_006445390.1

cyanophycin metabolism
1. Cyanophycinase (CYPHYC)
   2 H2O + Cyanophycin (multi-Larginyl-poli [L--aspartic acid]) polimer (n+2) → L-Arginine + L-Aspartate + Cyanophycin (multi-Larginyl-poli [L--aspartic acid]) polimer (n)  (cytosol)
   Genes: WP_040288434.1
2. Cyanophycin sinthetase (CYPHYS)
   L-Arginine + L-Aspartate + 2 ATP + Cyanophycin (multi-Larginyl-poli [L--aspartic acid]) polimer (n) → 2 ADP + 2 H+ + 2 Phosphate + Cyanophycin (multi-Larginyl-poli [L--aspartic acid]) polimer (n+2)  (cytosol)
   Genes: WP_074692685.1

Pyrimidine metabolism
1. DCMP deaminase (DCMPDA), EC 3.5.4.12
   DCMP + H+ + H2O ⇌ DUMP + Ammonium  (cytosol)
   Genes: WP_074692669.1
2. Pyrimidine-nucleoside phosphorylase (cytosine) (PYNP1), EC 2.4.2.2
   Cytosine + Alpha-D-Ribose 1-phosphate → Cytidine + Phosphate  (cytosol)
   Genes: WP_083341233.1

Folate biosynthesis
1. Dihydroneopterin aldolase (DHNPA_1)
   Dihydroneopterin → Glycolaldehyde + 2 Amino 4 hydroxy 6 hydroxymethyl 7 8 dihydropteridine  (cytosol)
   Genes: WP_074692108.1 or WP_074692655.1
2. Dihydropteroate synthase (DHPS)
   4-Aminobenzoate + 2 Amino 4 hydroxy 6 hydroxymethyl 7 8 dihydropteridine → Dihydropteroate + H2O  (cytosol)
   Genes: WP_074692657.1

UTP/CTP de novo Synthesis
1. DHORD3, EC 1.3.3.1
   (S)-Dihydroorotate + Menaquinone 6 ⇌ Orotate + Menaquinol 6  (cytosol)
   Genes: WP_074691799.1

Polyprenyl Metabolism
1. Decaprenyl synthase (DPPS), EC 2.5.1.91
   Farnesyl diphosphate + 7 Isopentenyl diphosphate → 7 Diphosphate + All trans Decaprenyl diphosphate  (cytosol)
   Genes: WP_074692300.1
2. Undecaprenyl-diphosphate synthase (UDPDPS)
   Isopentenyl diphosphate + All trans Decaprenyl diphosphate → Diphosphate + Undecaprenyl diphosphate  (cytosol)
   Genes: WP_074692300.1

Methane metabolism
1. Formate dehydrogenase (FDH), EC 1.2.1.2
   Formate + NAD+ → CO2 + NADH  (cytosol)
   Genes: (WP_074691643.1 and WP_083341188.1) or (WP_074692902.1 and WP_083341188.1) or (WP_074693585.1 and WP_083341188.1)

Energy Metabolism
1. Quinon:iron(III) oxidoreductase (FERIRDe)
   2 Fe3+ [extracellular space] + Ubiquinol [cytosol] → 2 Fe2+ [extracellular space] + 2 H+ [extracellular space] + Ubiquinone [cytosol]

Photosynthesis
1. Ferredoxin---NADP+ reductase (FNOR), EC 1.18.1.2
   H+ + NADP+ + 2 Reduced ferredoxin ⇌ NADPH + 2 Oxidized ferredoxin  (cytosol)

Galactose metabolism
1. Galactose 1 phosphate uridylyltransferase (GALT), EC 2.7.7.64
   Alpha-D-Galactose 1-phosphate + H+ + UTP ⇌ Diphosphate + UDPgalactose  (cytosol)
   Genes: WP_040289676.1
2. Raffinose galactohydrolase (RAFGH), EC 3.2.1.22
   H2O + Raffinose → D-Galactose + Sucrose  (cytosol)
   Genes: WP_083341304.1

One carbon pool by folate
1. Glycine cleavage complex (GCCb), EC 2.1.2.10
   5,6,7,8-Tetrahydrofolate + S Aminomethyldihydrolipoylprotein → 5,10-Methylenetetrahydrofolate + Ammonium + Dihydrolipolprotein  (cytosol)
   Genes: WP_083341165.1 or (WP_006447504.1 and WP_083341165.1)

Glutamate metabolism
1. Glutamine synthetase (GLNS), EC 6.3.1.2
   ATP + L-Glutamate + Ammonium → ADP + L-Glutamine + H+ + Phosphate  (cytosol)
   Genes: WP_006447656.1 or WP_040290085.1
2. Glutamate dehydrogenase  NAD (GLUDxi), EC 1.4.1.4
   L-Glutamate + H2O + NAD+ → 2-Oxoglutarate + H+ + NADH + Ammonium  (cytosol)
   Genes: WP_006445844.1

Glucan Metabolism
1. Glucan hydrolysis by beta-1,4- and beta-1,3 glucosidase (GLS)
   3 H2O + Beta-1,3/1,4-glucan (Barley, n=4, Glc beta1->3,4 Glc) → 4 D-Glucose  (cytosol)
   Genes: WP_074693551.1 or WP_074693683.1
2. Glucan hydrolysis by beta-1,4- and beta-1,3 glucosidase (GLS2)
   5 H2O + Beta-1,3/1,4-glucan (Barley, n=6, Glc beta1->3,4 Glc) → 6 D-Glucose  (cytosol)
   Genes: WP_074693551.1 or WP_074693683.1

Calvin cycle/Pentose phosphate pathway
1. Glyoxalase I; Ni-dependent (GLYOX_1), EC 4.4.1.5
   (R)-S-Lactoylglutathione ⇌ Reduced glutathione + Methylglyoxal  (cytosol)
   Genes: WP_006447017.1

Citrate cycle (TCA cycle)
1. Isocitrate dehydrogenase (NAD) (ICDHx), EC 1.1.1.41
   Isocitrate + NAD+ ⇌ 2-Oxoglutarate + CO2 + NADH  (cytosol)
   Genes: WP_006448307.1

Fatty acid elongation
1. B-ketoacyl synthetase (palmitate, n-C16:0) (KAS8), EC 2.3.1.85
   Acetyl-CoA + 20 H+ + 7 Malonyl-CoA + 14 NADPH → 7 CO2 + 8 CoA + 6 H2O + Hexadecanoate (n-C16:0) + 14 NADP+  (cytosol)
   Genes: WP_006446119.1 and WP_074691432.1 and WP_074693163.1 and WP_074693164.1 and WP_074693165.1 and WP_083341291.1

Laminarine Metabolism
1. Laminaribiase (LMN2)
   H2O + Laminaribiose → 2 D-Glucose  (cytosol)
   Genes: WP_074693551.1 or WP_074693683.1

Fructose and mannose metabolism
1. Mannose 1 phosphate guanylyltransferase (MAN1PT), EC 2.7.7.13
   GTP + H+ + D-Mannose 1-phosphate → GDP-D-mannose + Diphosphate  (cytosol)
   Genes: WP_040290231.1 or WP_083341245.1
2. D sorbitol dehydrogenase  D fructose producing (SBTD_D2), EC 1.1.1.15
   NAD+ + D-Sorbitol → D-Fructose + H+ + NADH  (cytosol)
   Genes: WP_040289669.1

Inositol phosphate metabolism
1. Myo Inositol 1 phosphate synthase (MI1PS), EC 5.5.1.4
   D-Glucose 6-phosphate → 1D-myo-Inositol 1-phosphate  (cytosol)

1 2 Propanediol Catabolism
1. Methylmalonate-semialdehyde dehydrogenase (propanol) (MMSAD2), EC 1.2.1.87
   CoA + NAD+ + Propanal ⇌ H+ + NADH + Propanoyl-CoA  (cytosol)

Nicotinate and nicotinamide metabolism
1. NAPRTase (NAPRT), EC 2.4.2.11
   H+ + Nicotinate + 5-Phospho-alpha-D-ribose 1-diphosphate → Nicotinate D-ribonucleotide + Diphosphate  (cytosol)
   Genes: WP_074691785.1

Channel-type facilitator
1. Nitrite transport, extracellular (NARK)
   Nitrite [cytosol] → Nitrite [extracellular space]

NAD Metabolism
1. Nicotinamide ribonucleotide phosphohydrolase (NMNHYD), EC 3.1.3.5
   H2O + NMN → Phosphate + N Ribosylnicotinamide C11H15N2O5  (cytosol)
   Genes: WP_074693431.1 or WP_074693521.1

Biomass and maintenance functions
1. Nucleoside-triphosphatase (ATP) (NTP1), EC 3.6.4.9
   ATP + H2O → ADP + H+ + Phosphate  (cytosol)
   Genes: WP_006446899.1 or WP_040288307.1 or WP_074692665.1
2. ATP maintenance requirement (ATPM), EC 3.6.1.15, 3.6.1.3, 3.6.1.5
   ATP + H2O → ADP + H+ + Phosphate  (cytosol)
   Genes: none (spontaneous)

Nitrite metabolism
1. NTRARz
   Nitrate + Reduced thioredoxin → H2O + Nitrite + Oxidized thioredoxin  (cytosol)
   Genes: WP_040289798.1

Gluconeogenesis
1. Pyruvate dehydrogenase (lipoamide) (PDHa), EC 1.2.4.1
   H+ + Pyruvate + Lipoamide → CO2 + S-Acetyldihydrolipoamide  (cytosol)
2. Pyruvate dehydrogenase (dihydrolipoamide) reversible (PDHbr), EC 2.3.1.12
   CoA + S-Acetyldihydrolipoamide ⇌ Acetyl-CoA + Dihydrolipoamide  (cytosol)

TCA cycle
1. Pyruvate dehydrogenase (dihydrolipoamide dehydrogenase) reversible (PDHcr), EC 1.8.1.4
   NAD+ + Dihydrolipoamide → H+ + NADH + Lipoamide  (cytosol)
   Genes: WP_006446492.1 or WP_006447465.1

Respiration
1. Polyphosphate kinase (PPK2r)
   ATP + Diphosphate → ADP + Inorganic triphosphate  (cytosol)
   Genes: WP_074691338.1

ATP-driven transport
1. Raffinose transport via ABC system (import) (RAFFabc)
   ATP [cytosol] + H2O [cytosol] + Raffinose [extracellular space] → ADP [cytosol] + H+ [cytosol] + Phosphate [cytosol] + Raffinose [cytosol]
   Genes: WP_074693355.1 and WP_074693356.1 and WP_081503867.1

Raffinose Metabolism
1. Raffinose hydrolyzing enzyme (RAFH), EC 3.2.1.26
   H2O + Raffinose → D-Fructose + Melibiose  (cytosol)
   Genes: WP_006445598.1

Secondary transporters
1. D sorbitol transport in via proton symport (SBTt2)
   H+ [extracellular space] + D-Sorbitol [extracellular space] → H+ [cytosol] + D-Sorbitol [cytosol]
   Genes: WP_074691130.1

Glycogen and sucrose metabolism
1. Sucrose phosphate synthase (SPS), EC 2.4.1.14
   D-Fructose 6-phosphate + UDPglucose → H+ + Sucrose 6-phosphate + UDP  (cytosol)

Sulfur Cysteine and methionine metabolism
1. Ferredoxin-sulfite reductase (SULR_syn), EC 1.8.7.1
   8 H+ + Sulfite + 6 Reduced ferredoxin → 3 H2O + Hydrogen sulfide + 6 Oxidized ferredoxin  (cytosol)
   Genes: WP_074691447.1

Lipopolysaccharide biosynthesis
1. DTDP-4-dehydrorhamnose reductase (TDPDRRr), EC 1.1.1.133
   DTDP-L-rhamnose + NADP+ ⇌ DTDP-4-dehydro-6-deoxy-L-mannose + H+ + NADPH  (cytosol)

Cofactor and Prosthetic Group Metabolism
1. Hydrogen peroxide reductase (thioredoxin) (THIORDXi), EC 1.11.1.16
   Hydrogen peroxide + Reduced thioredoxin → 2 H2O + Oxidized thioredoxin  (cytosol)
   Genes: WP_006446126.1 and WP_006447320.1

Tryptophan metabolism
1. Tryptophan transaminase (TRPTA), EC 2.6.1.27
   2-Oxoglutarate + L-Tryptophan ⇌ L-Glutamate + Indolepyruvate  (cytosol)
   Genes: WP_040290698.1 or WP_074693320.1

Aminosugar metabolism
1. UDP-N-acetyl-D-glucosamine 2-epimerase (Hydrolysis) (UAG2EMA), EC 5.1.3.7
   H2O + UDP-N-acetyl-D-glucosamine → N-Acetyl-D-mannosamine + H+ + UDP  (cytosol)
   Genes: WP_074692184.1 or WP_074693648.1